Glutathione biosynthesis in Malus baccata

Class: Sulfur metabolism. Proteins placed by automatic annotation (unreviewed entries).

Sub-pathway: glutathione from L-cysteine and L-glutamate
Step 1 of 2: glutamate--cysteine ligase (EC 6.3.2.2). Genes: C1H46_035349 (A0A540KYK6)
  L-cysteine + L-glutamate + ATP = gamma-L-glutamyl-L-cysteine + ADP + phosphate + H(+) [RHEA:13285]
Step 2 of 2: glutathione synthase (EC 6.3.2.3). Genes: C1H46_028237 (A0A540LIF0)
  gamma-L-glutamyl-L-cysteine + glycine + ATP = glutathione + ADP + phosphate + H(+) [RHEA:13557]

Not placed at a step:
Other members. Genes: C1H46_042495 (A0A540KCL1)
